# SRF1
Organism: Arabidopsis thaliana
Protein name: Protein STRUBBELIG-RECEPTOR FAMILY 1

Ligands in cell-cell communication lists:
1. AT1G24140: listed by PlantPhoneDB; from orthologs
2. AT1G59970: listed by PlantPhoneDB; from orthologs
3. MMP: listed by PlantPhoneDB; from orthologs